Organism: Triticum aestivum
Source: MapMan bin assignment (PLAZA 5.0)

Genes assigned to this bin (3):
- LOC123105015 (protein NDH-DEPENDENT CYCLIC ELECTRON FLOW 5)
- LOC123113307 (protein NDH-DEPENDENT CYCLIC ELECTRON FLOW 5)
- LOC123122820 (protein NDH-DEPENDENT CYCLIC ELECTRON FLOW 5)

MapMan bin: Photosynthesis > photophosphorylation > chlororespiration > NADH dehydrogenase-like (NDH) complex > assembly and maintenance > assembly factor (NDF5)
Identifier: 1.1.8.1.6.7
Parent bin: Photosynthesis > photophosphorylation > chlororespiration > NADH dehydrogenase-like (NDH) complex > assembly and maintenance
